Carbohydrates and related molecules in Frankia symbiont of Datisca glomerata 4085684
Subsystem of EMBL GEMs Frankia symbiont of Datisca glomerata 4085684, a genome-scale metabolic model of Frankia symbiont of Datisca glomerata 4085684. It holds 4 reactions and 1 gene.
The model file names no subsystems; reactions are grouped by the subsystem or pathway that their identifiers have in BiGG, VMH, KEGG or MetaCyc, so a group may be only a fragment of its pathway.

1. Aldehyde dehydrogenase  propanal  NAD (ALDD3)
   H2O + Nicotinamide adenine dinucleotide + Propanal -> 2 H+ + Nicotinamide adenine dinucleotide - reduced + Propionate (n-C3:0)  (cytosol)
   Genes: WP_013873436.1

2. Aldehyde dehydrogenase  aminoacetaldehyde  NAD (ALDD31_1)
   H2O + Nicotinamide adenine dinucleotide + Aminoacetaldehyde -> Glycine + H+ + Nicotinamide adenine dinucleotide - reduced  (cytosol)
   Genes: WP_013873436.1

3. Aldehyde dehydrogenase  hexanal  NAD (ALDD6), EC 1.2.1.3, 1.2.1.36, 1.2.1.48
   H2O + Nicotinamide adenine dinucleotide + Hexanal -> 2 H+ + Hexanoate (n-C6:0) + Nicotinamide adenine dinucleotide - reduced  (cytosol)
   Genes: WP_013873436.1

4. B phosphoglucomutase (PGMT_B), EC 5.4.2.6
   Beta D glucose 6 phosphate <-> Beta D Glucose 1 phosphate  (cytosol)